Organism: Neisseria canis. Proteins placed by automatic annotation (unreviewed entries).

Sub-pathway: CMP-3-deoxy-D-manno-octulosonate from 3-deoxy-D-manno-octulosonate and CTP
Step 1 of 1: 3-deoxy-manno-octulosonate cytidylyltransferase (EC 2.7.7.38). Genes: kdsB (NCTC10296_01882, A0A448DA00)
  3-deoxy-alpha-D-manno-oct-2-ulosonate + CTP = CMP-3-deoxy-beta-D-manno-octulosonate + diphosphate [RHEA:23448]

Pathway: CMP-3-deoxy-D-manno-octulosonate biosynthesis (nucleotide-sugar biosynthesis) in Neisseria canis.
